Galactose metabolism in Sphingobium yanoikuyae ATCC 51230

Class: Carbohydrate metabolism. Proteins placed by automatic annotation (unreviewed entries).

Member: UDP-glucose 4-epimerase (EC 5.1.3.2). Genes: HMPREF9718_04177 (K9CKM8)
  UDP-alpha-D-glucose = UDP-alpha-D-galactose [RHEA:22168]
